One subsystem of EMBL GEMs Flavobacterium seoulense EM1321, a genome-scale metabolic model of Flavobacterium seoulense EM1321: 18 reactions and 15 genes.
The model file names no subsystems; reactions are grouped by the subsystem or pathway that their identifiers have in BiGG, VMH, KEGG or MetaCyc, so a group may be only a fragment of its pathway.

- 4-Aminobutanoate + 2-Oxoglutarate -> L-Glutamate + Succinic semialdehyde in the cytosol. 4-aminobutyrate transaminase (EC 2.6.1.19), encoded by WP_035659094.1.
- N2-Acetyl-L-ornithine + 2-Oxoglutarate <-> N-Acetyl-L-glutamate 5-semialdehyde + L-Glutamate in the cytosol. Acetylornithine transaminase (EC 2.6.1.11), encoded by WP_035657315.1 or WP_035659094.1.
- N-Acetyl-L-glutamate 5-semialdehyde + NADP+ + Phosphate <-> N-Acetyl-L-glutamyl 5-phosphate + H+ + NADPH in the cytosol. N-acetyl-g-glutamyl-phosphate reductase (EC 1.2.1.38), encoded by WP_035657313.1.
- ATP + L-Glutamate -> ADP + L-Glutamate 5-phosphate in the cytosol. Glutamate 5-kinase (EC 2.7.2.11), encoded by WP_035657318.1.
- L-Glutamate 5-phosphate + H+ + NADPH -> L-Glutamate 5-semialdehyde + NADP+ + Phosphate in the cytosol. Glutamate-5-semialdehyde dehydrogenase (EC 1.2.1.41), encoded by WP_035657317.1.
- L-Glutamate 5-semialdehyde -> 1-Pyrroline-5-carboxylate + H+ + H2O in the cytosol. L-glutamate 5-semialdehyde dehydratase (spontaneous), spontaneous (no gene).
- 1-Pyrroline-5-carboxylate + 2 H2O + NAD+ -> L-Glutamate + H+ + NADH in the cytosol. 1-pyrroline-5-carboxylate dehydrogenase (EC 1.5.1.12), encoded by WP_035657543.1 or WP_035660636.1.
- 1-Pyrroline-5-carboxylate + 2 H+ + NADPH -> NADP+ + L-Proline in the cytosol. Pyrroline-5-carboxylate reductase (EC 1.5.1.2), encoded by WP_035656621.1.
- FAD + L-Proline -> 1-Pyrroline-5-carboxylate + FADH2 + H+ in the cytosol. Proline dehydrogenase (EC 1.5.99.8), encoded by WP_035657543.1.
- 1-Pyrroline-5-carboxylate + 2 H+ + NADH -> NAD+ + L-Proline in the cytosol. Pyrroline-5-carboxylate reductase(nadh) (EC 1.5.99.8), encoded by WP_035656621.1.
- N-Acetyl-L-glutamate + ATP -> N-Acetyl-L-glutamyl 5-phosphate + ADP in the cytosol. Acetylglutamate kinase (EC 2.7.2.8), encoded by WP_035657324.1.
- 2 ATP + L-Glutamine + H2O + Bicarbonate -> 2 ADP + Carbamoyl phosphate + L-Glutamate + 2 H+ + Phosphate in the cytosol. Carbamoyl-phosphate synthase (glutamine-hydrolysing) (EC 6.3.5.5), encoded by WP_035659206.1 or WP_035662679.1 or (WP_035659206.1 and WP_035662679.1).
- Carbamoyl phosphate + Ornithine <-> L-Citrulline + H+ + Phosphate in the cytosol. Ornithine carbamoyltransferase (EC 2.1.3.3), encoded by WP_035657321.1.
- L-Aspartate + ATP + L-Citrulline -> AMP + N(omega)-(L-Arginino)succinate + H+ + Diphosphate in the cytosol. Argininosuccinate synthase (EC 6.3.4.5), encoded by WP_035657312.1 or WP_035657329.1.
- N(omega)-(L-Arginino)succinate <-> L-Arginine + Fumarate in the cytosol. Argininosuccinate lyase (EC 4.3.2.1), encoded by WP_035657329.1.
- L-Arginine + H+ -> Agmatine + CO2 in the cytosol. Arginine decarboxylase (EC 4.1.1.19), encoded by WP_035657550.1.
- 2-Oxoglutarate + Ornithine -> L-Glutamate + L-Glutamate 5-semialdehyde in the cytosol. Ornithine transaminase (EC 2.6.1.13), encoded by WP_035657315.1 or WP_035659094.1.
- 2-Oxoglutarate + Putrescine -> 4-Aminobutanal + L-Glutamate in the cytosol. Putrescine Transaminase (EC 2.6.1.82), encoded by WP_035659094.1.

Genes: WP_035659094.1, WP_035657324.1, WP_035657315.1, WP_035657313.1, WP_035657550.1, WP_035657329.1, WP_035657312.1, WP_035659206.1, WP_035662679.1, WP_035657317.1, WP_035657318.1, WP_035657321.1, WP_035657543.1, WP_035660636.1, WP_035656621.1

Subsystem: Arginine and proline metabolism